Propanoyl-CoA degradation in Algicella marina

Class: Metabolic intermediate metabolism. Proteins placed by automatic annotation (unreviewed entries).

Sub-pathway: succinyl-CoA from propanoyl-CoA
Step 1 of 3: propionyl-CoA carboxylase (EC 6.4.1.3). Genes: GO499_01775 (A0A6P1SWG9)
  propanoyl-CoA + hydrogencarbonate + ATP = (S)-methylmalonyl-CoA + ADP + phosphate + H(+) [RHEA:23720]
